Organism: Panicum hallii
Source: MapMan bin assignment (PLAZA 5.0)

Genes assigned to this bin (2):
- Pahal.3G439100
- Pahal.8G238700

MapMan bin: Vesicle trafficking > endocytic trafficking > Retromer-mediated protein recycling > Retromer complex > component VPS26
Identifier: 22.4.2.1.3
Parent bin: Vesicle trafficking > endocytic trafficking > Retromer-mediated protein recycling > Retromer complex
